Ubiquinone biosynthesis in Xanthomonas theicola

Class: Cofactor biosynthesis. Proteins placed by automatic annotation (unreviewed entries).

Member: 4-hydroxybenzoate polyprenyltransferase (EC 2.5.1.39). Genes: ubiA (XthCFBP4691_18485, A0A2S6ZAP9)
  all-trans-octaprenyl diphosphate + 4-hydroxybenzoate = 4-hydroxy-3-(all-trans-octaprenyl)benzoate + diphosphate [RHEA:27782]
Member: 2-methoxy-6-polyprenyl-1,4-benzoquinol methylase (EC 2.1.1.201); demethylmenaquinone methyltransferase (EC 2.1.1.163). Genes: ubiE (XthCFBP4691_15800, A0A2S6ZC04)
  a 2-methoxy-6-(all-trans-polyprenyl)benzene-1,4-diol + S-adenosyl-L-methionine = a 5-methoxy-2-methyl-3-(all-trans-polyprenyl)benzene-1,4-diol + S-adenosyl-L-homocysteine + H(+) [RHEA:28286]
  a 2-demethylmenaquinol + S-adenosyl-L-methionine = a menaquinol + S-adenosyl-L-homocysteine + H(+) [RHEA:42640]
Member: 3-demethylubiquinol 3-O-methyltransferase (EC 2.1.1.64); 2-polyprenyl-6-hydroxyphenol methylase (EC 2.1.1.222). Genes: ubiG (XthCFBP4691_16655, A0A2S6ZBK1)
  a 3-demethylubiquinol + S-adenosyl-L-methionine = a ubiquinol + S-adenosyl-L-homocysteine + H(+) [RHEA:44380]
  a 3-(all-trans-polyprenyl)benzene-1,2-diol + S-adenosyl-L-methionine = a 2-methoxy-6-(all-trans-polyprenyl)phenol + S-adenosyl-L-homocysteine + H(+) [RHEA:31411]
Member: 3-demethoxyubiquinol 3-hydroxylase (EC 1.14.99.60). Genes: coq7 (XthCFBP4691_06420, A0A2S6ZHE5)
  a 5-methoxy-2-methyl-3-(all-trans-polyprenyl)benzene-1,4-diol + AH2 + O2 = a 3-demethylubiquinol + A + H2O [RHEA:50908]
Other members. Genes: ubiK (XthCFBP4691_14760, A0A2S6ZCL8), XthCFBP4691_10745 (A0A2S6ZF58), XthCFBP4691_10750 (A0A2S6ZF63), XthCFBP4691_09925 (A0A2S6ZFJ6)
